# RNA biosynthesis > transcriptional regulation > transcription factor (BSD)

Organism: Triticum turgidum
Source: MapMan bin assignment (PLAZA 5.0)

Genes assigned to this bin (17):
TRITD3Av1G091480, TRITD6Bv1G169860, TRITD2Av1G269690, TRITD4Av1G174990, TRITD1Bv1G184590, TRITD2Bv1G052920, TRITD7Av1G041110, TRITD3Bv1G093320, TRITD2Bv1G233100, TRITD4Av1G186830, TRITD1Av1G194130, TRITD2Av1G039590, TRITD4Bv1G028760, TRITD3Bv1G176740, TRITD4Bv1G019910, TRITD3Av1G194130, TRITD6Av1G180930

Identifier: 15.5.33
Parent bin: RNA biosynthesis > transcriptional regulation
